Pentose phosphate pathway in Streptomyces gardneri

Class: Carbohydrate degradation. Proteins placed by automatic annotation (unreviewed entries).

Sub-pathway: D-glyceraldehyde 3-phosphate and beta-D-fructose 6-phosphate from D-ribose 5-phosphate and D-xylulose 5-phosphate (non-oxidative stage)
Step 2 of 3: transaldolase (EC 2.2.1.2). Genes: tal2 (SGA01_48040, A0A4Y3RPA0)
  D-sedoheptulose 7-phosphate + D-glyceraldehyde 3-phosphate = D-erythrose 4-phosphate + beta-D-fructose 6-phosphate [RHEA:17053]

Sub-pathway: D-ribulose 5-phosphate from D-glucose 6-phosphate (oxidative stage)
Step 1 of 3: glucose-6-phosphate dehydrogenase (NADP(+)) (EC 1.1.1.49); glucose-6-phosphate dehydrogenase [NAD(P)(+)] (EC 1.1.1.363). Genes: zwf_1 (SGA01_29530, A0A4Y3RK78), zwf_2 (SGA01_48030, A0A4Y3RQA4)
  D-glucose 6-phosphate + NADP(+) = 6-phospho-D-glucono-1,5-lactone + NADPH + H(+) [RHEA:15841]
Step 2 of 3: 6-phosphogluconolactonase (EC 3.1.1.31). Genes: pgl (SGA01_48010, A0A4Y3RN48)
  6-phospho-D-glucono-1,5-lactone + H2O = 6-phospho-D-gluconate + H(+) [RHEA:12556]
